Phenylalanine, tyrosine and tryptophan biosynthesis - Pyrococcus furiosus DSM 3638
KEGG pathway pfu00400
Organism: Pyrococcus furiosus DSM 3638 (Prokaryotes > Archaea > Methanobacteriota > Pyrococcus)
The steps and any description are KEGG's general ones. This genome's genes are matched to them by orthology.
Class: Metabolism > Amino acid metabolism

Shikimate pathway, phosphoenolpyruvate + erythrose-4P => chorismate (module M00022, complete in this genome):
Step 1: Phosphoenolpyruvate + D-Erythrose 4-phosphate => 2-Dehydro-3-deoxy-D-arabino-heptonate 7-phosphate. Phosphoenolpyruvate + D-Erythrose 4-phosphate + H2O <=> 2-Dehydro-3-deoxy-D-arabino-heptonate 7-phosphate + Orthophosphate (R01826, EC 2.5.1.54). Catalysed by 3-deoxy-7-phosphoheptulonate synthase: PF1690.
Step 2: 2-Dehydro-3-deoxy-D-arabino-heptonate 7-phosphate => 3-Dehydroquinate. 2-Dehydro-3-deoxy-D-arabino-heptonate 7-phosphate <=> 3-Dehydroquinate + Orthophosphate (R03083, EC 4.2.3.4). Catalysed by 3-dehydroquinate synthase: PF1691.
Step 3: 3-Dehydroquinate <=> 3-Dehydroshikimate. 3-Dehydroquinate <=> 3-Dehydroshikimate + H2O (R03084, EC 4.2.1.10). Catalysed by 3-dehydroquinate dehydratase I: PF1692.
Step 4: 3-Dehydroshikimate <=> Shikimate. Shikimate + NADP+ <=> 3-Dehydroshikimate + NADPH + H+ (R02413, EC 1.1.1.25). Catalysed by shikimate dehydrogenase: PF1693.
Step 5: Shikimate => Shikimate 3-phosphate. ATP + Shikimate <=> ADP + Shikimate 3-phosphate (R02412, EC 2.7.1.71). Catalysed by shikimate kinase: PF1694.
Step 6: Shikimate 3-phosphate <=> 5-O-(1-Carboxyvinyl)-3-phosphoshikimate. Phosphoenolpyruvate + Shikimate 3-phosphate <=> Orthophosphate + 5-O-(1-Carboxyvinyl)-3-phosphoshikimate (R03460, EC 2.5.1.19). Catalysed by 3-phosphoshikimate 1-carboxyvinyltransferase: PF1699.
Step 7: 5-O-(1-Carboxyvinyl)-3-phosphoshikimate => Chorismate. 5-O-(1-Carboxyvinyl)-3-phosphoshikimate <=> Chorismate + Orthophosphate (R01714, EC 4.2.3.5). Catalysed by chorismate synthase: PF1700.

Tryptophan biosynthesis, chorismate => tryptophan (module M00023, complete in this genome):
Step 1: Chorismate => Anthranilate. Chorismate + Ammonia <=> Anthranilate + Pyruvate + H2O (R00985, EC 4.1.3.27). Catalysed by anthranilate synthase component I: PF1709; anthranilate synthase component II: PF1708. Alternatively: Chorismate + L-Glutamine <=> Anthranilate + Pyruvate + L-Glutamate (R00986, EC 4.1.3.27). Catalysed by anthranilate synthase component I: PF1709; anthranilate synthase component II: PF1708.
Step 2: Anthranilate <=> N-(5-Phospho-D-ribosyl)anthranilate. N-(5-Phospho-D-ribosyl)anthranilate + Diphosphate <=> Anthranilate + 5-Phospho-alpha-D-ribose 1-diphosphate (R01073, EC 2.4.2.18). Catalysed by anthranilate phosphoribosyltransferase: PF1710.
Step 3: N-(5-Phospho-D-ribosyl)anthranilate <=> 1-(2-Carboxyphenylamino)-1-deoxy-D-ribulose 5-phosphate (R03509, EC 5.3.1.24). Catalysed by phosphoribosylanthranilate isomerase: PF1707.
Step 4: 1-(2-Carboxyphenylamino)-1-deoxy-D-ribulose 5-phosphate <=> Indoleglycerol phosphate. 1-(2-Carboxyphenylamino)-1-deoxy-D-ribulose 5-phosphate <=> Indoleglycerol phosphate + CO2 + H2O (R03508, EC 4.1.1.48). Catalysed by indole-3-glycerol phosphate synthase: PF1711.
Step 5: Indoleglycerol phosphate <=> L-Tryptophan. L-Serine + Indoleglycerol phosphate <=> L-Tryptophan + D-Glyceraldehyde 3-phosphate + H2O (R02722, EC 4.2.1.20). Catalysed by tryptophan synthase alpha chain: PF1705; tryptophan synthase beta chain: PF1706; tryptophan synthase beta chain: PF1592.

Phenylalanine biosynthesis, chorismate => phenylpyruvate => phenylalanine (module M00024, partly present):
Step 1: Chorismate <=> Prephenate (R01715, EC 5.4.99.5). Catalysed by chorismate mutase: PF1701.
Step 2: Prephenate => Phenylpyruvate. Prephenate <=> Phenylpyruvate + H2O + CO2 (R01373, EC 4.2.1.51). Catalysed by prephenate dehydratase: PF0291.
Step 3: Phenylpyruvate <=> L-Phenylalanine. L-Phenylalanine + 2-Oxoglutarate <=> Phenylpyruvate + L-Glutamate (R00694, EC 2.6.1.1, 2.6.1.9). Catalysed by aspartate aminotransferase: PF0522, PF1702; histidinol-phosphate aminotransferase: PF0293, PF1665.

Tyrosine biosynthesis, chorismate => HPP => tyrosine (module M00025, partly present):
Step 1: Chorismate <=> Prephenate. Reaction R01715 (PF1701), as in step 1 of module M00024.
Step 2: Prephenate <=> 3-(4-Hydroxyphenyl)pyruvate. Prephenate + NAD+ <=> 3-(4-Hydroxyphenyl)pyruvate + CO2 + NADH + H+ (R01728, EC 1.3.1.12). Catalysed by prephenate dehydrogenase: PF1703.
Step 3: 3-(4-Hydroxyphenyl)pyruvate <=> L-Tyrosine. L-Tyrosine + 2-Oxoglutarate <=> 3-(4-Hydroxyphenyl)pyruvate + L-Glutamate (R00734, EC 2.6.1.1, 2.6.1.9). Catalysed by aspartate aminotransferase: PF0522, PF1702; histidinol-phosphate aminotransferase: PF0293, PF1665.

Further reactions:
  L-Arogenate => L-Phenylalanine. L-Arogenate <=> L-Phenylalanine + H2O + CO2 (R00691, EC 4.2.1.51). Catalysed by prephenate dehydratase: PF0291.
  Indoleglycerol phosphate <=> Indole. Indoleglycerol phosphate <=> Indole + D-Glyceraldehyde 3-phosphate (R02340, EC 4.2.1.20). Catalysed by tryptophan synthase alpha chain: PF1705; tryptophan synthase beta chain: PF1706; tryptophan synthase beta chain: PF1592.
  Indole => L-Tryptophan. L-Serine + Indole <=> L-Tryptophan + H2O (R00674, EC 4.2.1.20). Catalysed by tryptophan synthase alpha chain: PF1705; tryptophan synthase beta chain: PF1706; tryptophan synthase beta chain: PF1592.

Compounds on the reference map, across all species:
Phosphoenolpyruvate; L-Tryptophan; L-Phenylalanine; L-Tyrosine; Anthranilate; 5-Phospho-alpha-D-ribose 1-diphosphate; Phenylpyruvate; 3,4-Dihydroxybenzoate; Chorismate; Prephenate; D-Erythrose 4-phosphate; Quinate; D-Fructose 1,6-bisphosphate; L-Aspartate 4-semialdehyde; Indole; Shikimate; 3-Hydroxybenzoate; L-Arogenate; 3-Dehydroquinate; D-Fructose 1-phosphate; 3-(4-Hydroxyphenyl)pyruvate; 5-O-(1-Carboxyvinyl)-3-phosphoshikimate; 1-(2-Carboxyphenylamino)-1-deoxy-D-ribulose 5-phosphate; 3-Dehydroshikimate; Shikimate 3-phosphate; Indoleglycerol phosphate; N-(5-Phospho-D-ribosyl)anthranilate; 2-Dehydro-3-deoxy-D-arabino-heptonate 7-phosphate; 6-Deoxy-5-ketofructose 1-phosphate; 2-Amino-3,7-dideoxy-D-threo-hept-6-ulosonic acid; L-Homophenylalanine; 2-Oxo-4-phenylbutyric acid; 2-Benzylmalic acid; 3-Benzylmalic acid; (4R,5R)-4,5-Dihydroxycyclohexa-1(6),2-diene-1-carboxylate

Modules complete in this genome:
  Shikimate pathway, phosphoenolpyruvate + erythrose-4P => chorismate (M00022)
  Tryptophan biosynthesis, chorismate => tryptophan (M00023)

Related pathways:
  Glycolysis / Gluconeogenesis; Pentose phosphate pathway; Tyrosine metabolism; Phenylalanine metabolism; Benzoate degradation; Tryptophan metabolism; Carbon fixation by Calvin cycle; Folate biosynthesis
